Chromatin organisation > nucleosome remodeling > ISWI chromatin remodeling complexes > ISWI-CDM complex > component DDP
Marchantia polymorpha, MapMan bin assignment (MapMan store resource 538)

Identifier: 12.4.2.2.1
Parent bin: Chromatin organisation > nucleosome remodeling > ISWI chromatin remodeling complexes > ISWI-CDM complex

Genes assigned to this bin (1):
- mapoly0044s0125
